Phenylalanine, tyrosine and tryptophan biosynthesis - Paenibacillus yonginensis
KEGG pathway pyg00400
Organism: Paenibacillus yonginensis (Prokaryotes > Bacteria > Bacilli > Paenibacillus)
Projected from a reference pathway through KEGG orthologs, so not all of it need apply to this organism.
Class: Metabolism > Amino acid metabolism

## Shikimate pathway, phosphoenolpyruvate + erythrose-4P => chorismate (module M00022, complete in this genome)
1. Phosphoenolpyruvate + D-Erythrose 4-phosphate => 2-Dehydro-3-deoxy-D-arabino-heptonate 7-phosphate. Phosphoenolpyruvate + D-Erythrose 4-phosphate + H2O <=> 2-Dehydro-3-deoxy-D-arabino-heptonate 7-phosphate + Orthophosphate (R01826, EC 2.5.1.54). Catalysed by 3-deoxy-7-phosphoheptulonate synthase: AWM70_02945; 3-deoxy-7-phosphoheptulonate synthase / chorismate mutase: AWM70_04560.
2. 2-Dehydro-3-deoxy-D-arabino-heptonate 7-phosphate => 3-Dehydroquinate. 2-Dehydro-3-deoxy-D-arabino-heptonate 7-phosphate <=> 3-Dehydroquinate + Orthophosphate (R03083, EC 4.2.3.4). Catalysed by 3-dehydroquinate synthase: AWM70_09815.
3. 3-Dehydroquinate <=> 3-Dehydroshikimate. 3-Dehydroquinate <=> 3-Dehydroshikimate + H2O (R03084, EC 4.2.1.10). Catalysed by 3-dehydroquinate dehydratase II: AWM70_10325.
4. 3-Dehydroshikimate <=> Shikimate. Shikimate + NADP+ <=> 3-Dehydroshikimate + NADPH + H+ (R02413, EC 1.1.1.25). Catalysed by shikimate dehydrogenase: AWM70_11830.
5. Shikimate => Shikimate 3-phosphate. ATP + Shikimate <=> ADP + Shikimate 3-phosphate (R02412, EC 2.7.1.71). Catalysed by shikimate kinase: AWM70_10810.
6. Shikimate 3-phosphate <=> 5-O-(1-Carboxyvinyl)-3-phosphoshikimate. Phosphoenolpyruvate + Shikimate 3-phosphate <=> Orthophosphate + 5-O-(1-Carboxyvinyl)-3-phosphoshikimate (R03460, EC 2.5.1.19). Catalysed by 3-phosphoshikimate 1-carboxyvinyltransferase: AWM70_10805.
7. 5-O-(1-Carboxyvinyl)-3-phosphoshikimate => Chorismate. 5-O-(1-Carboxyvinyl)-3-phosphoshikimate <=> Chorismate + Orthophosphate (R01714, EC 4.2.3.5). Catalysed by chorismate synthase: AWM70_09820.

## Tryptophan biosynthesis, chorismate => tryptophan (module M00023, partly present)
1. Chorismate => Anthranilate. Chorismate + Ammonia <=> Anthranilate + Pyruvate + H2O (R00985, EC 4.1.3.27). Catalysed by anthranilate synthase component I: AWM70_09805. Alternatively: Chorismate + L-Glutamine <=> Anthranilate + Pyruvate + L-Glutamate (R00986, EC 4.1.3.27). Catalysed by anthranilate synthase component I: AWM70_09805.
2. Anthranilate <=> N-(5-Phospho-D-ribosyl)anthranilate. N-(5-Phospho-D-ribosyl)anthranilate + Diphosphate <=> Anthranilate + 5-Phospho-alpha-D-ribose 1-diphosphate (R01073, EC 2.4.2.18). Catalysed by anthranilate phosphoribosyltransferase: AWM70_09800.
3. N-(5-Phospho-D-ribosyl)anthranilate <=> 1-(2-Carboxyphenylamino)-1-deoxy-D-ribulose 5-phosphate (R03509, EC 5.3.1.24). Catalysed by phosphoribosylanthranilate isomerase: AWM70_09790.
4. 1-(2-Carboxyphenylamino)-1-deoxy-D-ribulose 5-phosphate <=> Indoleglycerol phosphate. 1-(2-Carboxyphenylamino)-1-deoxy-D-ribulose 5-phosphate <=> Indoleglycerol phosphate + CO2 + H2O (R03508, EC 4.1.1.48). Catalysed by indole-3-glycerol phosphate synthase: AWM70_09795.
5. Indoleglycerol phosphate <=> L-Tryptophan. L-Serine + Indoleglycerol phosphate <=> L-Tryptophan + D-Glyceraldehyde 3-phosphate + H2O (R02722, EC 4.2.1.20). Catalysed by tryptophan synthase alpha chain: AWM70_09780; tryptophan synthase beta chain: AWM70_09785.

## Phenylalanine biosynthesis, chorismate => phenylpyruvate => phenylalanine (module M00024, partly present)
1. Chorismate <=> Prephenate (R01715, EC 5.4.99.5). Catalysed by chorismate mutase: AWM70_09810; chorismate mutase: AWM70_13535; 3-deoxy-7-phosphoheptulonate synthase / chorismate mutase: AWM70_04560.
2. Prephenate => Phenylpyruvate. Prephenate <=> Phenylpyruvate + H2O + CO2 (R01373, EC 4.2.1.51). Catalysed by prephenate dehydratase: AWM70_13515.
3. Phenylpyruvate <=> L-Phenylalanine. L-Phenylalanine + 2-Oxoglutarate <=> Phenylpyruvate + L-Glutamate (R00694, EC 2.6.1.9). Catalysed by histidinol-phosphate aminotransferase: AWM70_09775.

## Tyrosine biosynthesis, chorismate => HPP => tyrosine (module M00025, partly present)
1. Chorismate <=> Prephenate. Reaction R01715 (AWM70_09810, AWM70_13535, AWM70_04560), as in step 1 of module M00024.
2. Prephenate <=> 3-(4-Hydroxyphenyl)pyruvate. Prephenate + NAD+ <=> 3-(4-Hydroxyphenyl)pyruvate + CO2 + NADH + H+ (R01728, EC 1.3.1.12). Catalysed by prephenate dehydrogenase: AWM70_09770.
3. 3-(4-Hydroxyphenyl)pyruvate <=> L-Tyrosine. L-Tyrosine + 2-Oxoglutarate <=> 3-(4-Hydroxyphenyl)pyruvate + L-Glutamate (R00734, EC 2.6.1.9). Catalysed by histidinol-phosphate aminotransferase: AWM70_09775.

## Further reactions
L-Arogenate => L-Phenylalanine. L-Arogenate <=> L-Phenylalanine + H2O + CO2 (R00691, EC 4.2.1.51). Catalysed by prephenate dehydratase: AWM70_13515.
Indoleglycerol phosphate <=> Indole. Indoleglycerol phosphate <=> Indole + D-Glyceraldehyde 3-phosphate (R02340, EC 4.2.1.20). Catalysed by tryptophan synthase alpha chain: AWM70_09780; tryptophan synthase beta chain: AWM70_09785.
Indole => L-Tryptophan. L-Serine + Indole <=> L-Tryptophan + H2O (R00674, EC 4.2.1.20). Catalysed by tryptophan synthase alpha chain: AWM70_09780; tryptophan synthase beta chain: AWM70_09785.

## Modules complete in this genome
Shikimate pathway, phosphoenolpyruvate + erythrose-4P => chorismate (M00022)
